Tricarboxylic acid cycle in Thermomonospora echinospora

Class: Carbohydrate metabolism. Proteins placed by automatic annotation (unreviewed entries).

Sub-pathway: (S)-malate from fumarate
Step 1 of 1: fumarate hydratase (EC 4.2.1.2). Genes: fumC (SAMN04489712_105313, A0A1H6ABD0)
  (S)-malate = fumarate + H2O [RHEA:12460]

Sub-pathway: isocitrate from oxaloacetate
Step 1 of 2: citrate synthase (unknown stereospecificity) (EC 2.3.3.16); citrate (Si)-synthase (EC 2.3.3.1). Genes: SAMN04489712_113111 (A0A1H6D725)
  oxaloacetate + acetyl-CoA + H2O = citrate + CoA + H(+) [RHEA:16845]
Step 2 of 2: aconitate hydratase (EC 4.2.1.3). Genes: SAMN04489712_103223 (A0A1H5XEU7)
  citrate = D-threo-isocitrate [RHEA:10336]

Sub-pathway: succinyl-CoA from 2-oxoglutarate (dehydrogenase route)
Step 1 of 1: dihydrolipoyllysine-residue succinyltransferase (EC 2.3.1.61); oxoglutarate dehydrogenase (succinyl-transferring) (EC 1.2.4.2). Genes: SAMN04489712_102175 (A0A1H5V5J4)
  N(6)-[(R)-dihydrolipoyl]-L-lysyl-[protein] + succinyl-CoA = N(6)-[(R)-S(8)-succinyldihydrolipoyl]-L-lysyl-[protein] + CoA [RHEA:15213]
  N(6)-[(R)-lipoyl]-L-lysyl-[protein] + 2-oxoglutarate + H(+) = N(6)-[(R)-S(8)-succinyldihydrolipoyl]-L-lysyl-[protein] + CO2 [RHEA:12188]

Sub-pathway: succinate from succinyl-CoA (ligase route)
Step 1 of 1: succinate--CoA ligase (ADP-forming) (EC 6.2.1.5); succinate--CoA ligase (GDP-forming) (EC 6.2.1.4). Genes: sucD (SAMN04489712_104520, A0A1H5ZF27), sucC (SAMN04489712_104519, A0A1H5ZFM8)
  succinate + ATP + CoA = succinyl-CoA + ADP + phosphate [RHEA:17661]
  GTP + succinate + CoA = succinyl-CoA + GDP + phosphate [RHEA:22120]

Not placed at a step:
Other members. Genes: SAMN04489712_13318 (A0A1H6E538)
